L-histidine biosynthesis in Nocardia puris

Class: Amino-acid biosynthesis. Proteins placed by automatic annotation (unreviewed entries).

Sub-pathway: L-histidine from 5-phospho-alpha-D-ribose 1-diphosphate
Step 1 of 9: ATP phosphoribosyltransferase (EC 2.4.2.17). Genes: hisG (DFR74_102768, A0A366DWR4)
  1-(5-phospho-beta-D-ribosyl)-ATP + diphosphate = 5-phospho-alpha-D-ribose 1-diphosphate + ATP [RHEA:18473]
Step 2 of 9: phosphoribosyl-ATP diphosphatase (EC 3.6.1.31). Genes: hisE (DFR74_102769, A0A366DW83)
  1-(5-phospho-beta-D-ribosyl)-ATP + H2O = 1-(5-phospho-beta-D-ribosyl)-5'-AMP + diphosphate + H(+) [RHEA:22828]
Step 3 of 9: phosphoribosyl-AMP cyclohydrolase (EC 3.5.4.19); phosphoribosyl-ATP diphosphatase (EC 3.6.1.31). Genes: hisI (DFR74_10761, A0A366DJ87)
  1-(5-phospho-beta-D-ribosyl)-5'-AMP + H2O = 1-(5-phospho-beta-D-ribosyl)-5-[(5-phospho-beta-D-ribosylamino)methylideneamino]imidazole-4-carboxamide [RHEA:20049]
  1-(5-phospho-beta-D-ribosyl)-ATP + H2O = 1-(5-phospho-beta-D-ribosyl)-5'-AMP + diphosphate + H(+) [RHEA:22828]
Step 4 of 9: 1-(5-phosphoribosyl)-5-[(5-phosphoribosylamino)methylideneamino]imidazole-4-carboxamide isomerase (EC 5.3.1.16). Genes: hisA (DFR74_10755, A0A366DJF9)
  1-(5-phospho-beta-D-ribosyl)-5-[(5-phospho-beta-D-ribosylamino)methylideneamino]imidazole-4-carboxamide = 5-[(5-phospho-1-deoxy-D-ribulos-1-ylimino)methylamino]-1-(5-phospho-beta-D-ribosyl)imidazole-4-carboxamide [RHEA:15469]
Step 5 of 9: imidazole glycerol-phosphate synthase (EC 4.3.2.10). Genes: hisF (DFR74_10757, A0A366DH14)
  5-[(5-phospho-1-deoxy-D-ribulos-1-ylimino)methylamino]-1-(5-phospho-beta-D-ribosyl)imidazole-4-carboxamide + L-glutamine = D-erythro-1-(imidazol-4-yl)glycerol 3-phosphate + 5-amino-1-(5-phospho-beta-D-ribosyl)imidazole-4-carboxamide + L-glutamate + H(+) [RHEA:24793]
Step 5 of 9: imidazole glycerol-phosphate synthase (EC 4.3.2.10); glutaminase (EC 3.5.1.2). Genes: hisH (DFR74_10751, A0A366DJ79)
  5-[(5-phospho-1-deoxy-D-ribulos-1-ylimino)methylamino]-1-(5-phospho-beta-D-ribosyl)imidazole-4-carboxamide + L-glutamine = D-erythro-1-(imidazol-4-yl)glycerol 3-phosphate + 5-amino-1-(5-phospho-beta-D-ribosyl)imidazole-4-carboxamide + L-glutamate + H(+) [RHEA:24793]
  L-glutamine + H2O = L-glutamate + NH4(+) [RHEA:15889]
Step 6 of 9: imidazoleglycerol-phosphate dehydratase (EC 4.2.1.19). Genes: hisB (DFR74_10750, A0A366DH32)
  D-erythro-1-(imidazol-4-yl)glycerol 3-phosphate = 3-(imidazol-4-yl)-2-oxopropyl phosphate + H2O [RHEA:11040]
Step 7 of 9: histidinol-phosphate transaminase (EC 2.6.1.9). Genes: hisC (DFR74_10749, A0A366DH17)
  L-histidinol phosphate + 2-oxoglutarate = 3-(imidazol-4-yl)-2-oxopropyl phosphate + L-glutamate [RHEA:23744]
Step 8 of 9: histidinol-phosphatase (EC 3.1.3.15). Genes: DFR74_11880 (A0A366D168)
  L-histidinol phosphate + H2O = L-histidinol + phosphate [RHEA:14465]
Step 9 of 9: histidinol dehydrogenase (EC 1.1.1.23). Genes: hisD (DFR74_10748, A0A366DH80)
  L-histidinol + 2 NAD(+) + H2O = L-histidine + 2 NADH + 3 H(+) [RHEA:20641]
